# Selenocompound metabolism - Bombus impatiens (common eastern bumble bee)
KEGG pathway bim00450
Organism: Bombus impatiens (common eastern bumble bee) (Eukaryotes > Animals > Insects > Hymenoptera)
The steps and any description are KEGG's general ones. This genome's genes are matched to them by orthology.
Class: Metabolism > Metabolism of other amino acids

[Reactions]
  Hydrogen selenide => Selenophosphoric acid. ATP + Hydrogen selenide + H2O <=> AMP + Selenophosphoric acid + Orthophosphate (R03595, EC 2.7.9.3). Catalysed by selenide, water dikinase: Sps1 (100741481).
  O-Phosphoseryl-tRNA(Sec) + Selenophosphoric acid => L-Selenocysteinyl-tRNA(Sec). O-Phosphoseryl-tRNA(Sec) + Selenophosphoric acid + H2O <=> L-Selenocysteinyl-tRNA(Sec) + 2 Orthophosphate (R08224, EC 2.9.1.2). Catalysed by O-phospho-L-seryl-tRNASec:L-selenocysteinyl-tRNA synthase: SecS (100746242).
  Selenate => Adenylyl selenate. ATP + Selenate <=> Diphosphate + Adenylyl selenate (R04929, EC 2.7.7.4). Catalysed by 3'-phosphoadenosine 5'-phosphosulfate synthase: Papss (100741485), 100743108.
  Se-Methyl-L-selenocysteine => Methaneselenol. Se-Methyl-L-selenocysteine + H2O <=> Pyruvate + Ammonia + Methaneselenol (R09366, EC 4.4.1.1, 4.4.1.13). Catalysed by kynurenine---oxoglutarate transaminase / cysteine-S-conjugate beta-lyase / glutamine---phenylpyruvate transaminase: Kyat (100744283); cystathionine gamma-lyase: Cth (100744078).
  Se-Methyl-L-selenocysteine => Methylselenopyruvate. Se-Methyl-L-selenocysteine + 4-Methylthio-2-oxobutanoic acid <=> Methylselenopyruvate + L-Methionine (R09373, EC 2.6.1.-). Catalysed by kynurenine---oxoglutarate transaminase / cysteine-S-conjugate beta-lyase / glutamine---phenylpyruvate transaminase: Kyat.
  L-Selenocystathionine => Selenohomocysteine. L-Selenocystathionine + H2O <=> Selenohomocysteine + Ammonia + Pyruvate (R04941, EC 4.4.1.13). Catalysed by kynurenine---oxoglutarate transaminase / cysteine-S-conjugate beta-lyase / glutamine---phenylpyruvate transaminase: Kyat.
  L-Selenomethionine => Methaneselenol. L-Selenomethionine + H2O <=> Methaneselenol + Ammonia + 2-Oxobutanoate (R04770, EC 4.4.1.1). Catalysed by cystathionine gamma-lyase: Cth.
  L-Selenomethionine => Selenomethionyl-tRNA(Met). ATP + L-Selenomethionine + tRNA(Met) <=> AMP + Diphosphate + Selenomethionyl-tRNA(Met) (R04773, EC 6.1.1.10). Catalysed by methionyl-tRNA synthetase: MetRS-m (100746844), MetRS (100749125).
  Selenite => Hydrogen selenide. Hydrogen selenide + 3 NADP+ + 3 H2O <=> Selenite + 3 NADPH + 5 H+ (R03596, EC 1.8.1.9). Catalysed by thioredoxin reductase (NADPH): Trxr1 (100749779).
  Methylselenic acid => Methaneselenol. 2 NADPH + 2 H+ + Methylselenic acid <=> 2 NADP+ + 2 H2O + Methaneselenol (R09372, EC 1.8.1.9). Catalysed by thioredoxin reductase (NADPH): Trxr1.
